Organism: Pseudoxanthomonas wuyuanensis. Proteins placed by automatic annotation (unreviewed entries).

Sub-pathway: S-adenosyl-L-methionine from L-methionine
Step 1 of 1: methionine adenosyltransferase (EC 2.5.1.6). Genes: metK (SAMN06296416_102378, A0A286D3Y0)
  L-methionine + ATP + H2O = S-adenosyl-L-methionine + phosphate + diphosphate [RHEA:21080]

Pathway: S-adenosyl-L-methionine biosynthesis (amino-acid biosynthesis) in Pseudoxanthomonas wuyuanensis.
